Protoheme biosynthesis in Hoylesella pleuritidis F0068

Class: Porphyrin-containing compound metabolism. Proteins placed by automatic annotation (unreviewed entries).

Member: coproporphyrinogen III oxidase (coproporphyrin-forming) (EC 1.3.3.15). Genes: hemG (HMPREF1218_1103, U2MYB3)
  coproporphyrinogen III + 3 O2 = coproporphyrin III + 3 H2O2 [RHEA:43436]
